A KEGG organism pathway
Organism: Reichenbachiella agarivorans (Prokaryotes > Bacteria > Bacteroidota > Reichenbachiella)
The steps and any description are KEGG's general ones. This genome's genes are matched to them by orthology.

Genes
N6H18_01670: 16S ribosomal RNA [K01977]
N6H18_07400: 16S ribosomal RNA [K01977]
N6H18_01655: 23S ribosomal RNA [K01980]
N6H18_07415: 23S ribosomal RNA [K01980]
rrf (N6H18_01650): 5S ribosomal RNA [K01985]
rrf (N6H18_07420): 5S ribosomal RNA [K01985]
rpsA (N6H18_00150): 30S ribosomal protein S1 [K02945]
rpsB (N6H18_01120): 30S ribosomal protein S2 [K02967]
rpsC (N6H18_02405): 30S ribosomal protein S3 [K02982]
rpsD (N6H18_02310): 30S ribosomal protein S4 [K02986]
rpsE (N6H18_02350): 30S ribosomal protein S5 [K02988]
rpsF (N6H18_13280): 30S ribosomal protein S6 [K02990]
rpsG (N6H18_02450): 30S ribosomal protein S7 [K02992]
rpsH (N6H18_02365): 30S ribosomal protein S8 [K02994]
rpsI (N6H18_01125): 30S ribosomal protein S9 [K02996]
rpsJ (N6H18_02440): 30S ribosomal protein S10 [K02946]
rpsK (N6H18_02315): 30S ribosomal protein S11 [K02948]
rpsL (N6H18_02455): 30S ribosomal protein S12 [K02950]
rpsM (N6H18_02320): 30S ribosomal protein S13 [K02952]
rpsN (N6H18_02370): 30S ribosomal protein S14 [K02954]
rpsO (N6H18_12015): 30S ribosomal protein S15 [K02956]
N6H18_04065: 30S ribosomal protein S16 [K02959]
rpsQ (N6H18_02390): 30S ribosomal protein S17 [K02961]
rpsR (N6H18_13285): 30S ribosomal protein S18 [K02963]
rpsS (N6H18_02415): 30S ribosomal protein S19 [K02965]
rpsT (N6H18_07445): 30S ribosomal protein S20 [K02968]
rpsU (N6H18_09365): 30S ribosomal protein S21 [K02970]
N6H18_00630: 30S ribosomal protein THX [K19033]
rplA (N6H18_02485): 50S ribosomal protein L1 [K02863]
rplB (N6H18_02420): 50S ribosomal protein L2 [K02886]
rplC (N6H18_02435): 50S ribosomal protein L3 [K02906]
rplD (N6H18_02430): 50S ribosomal protein L4 [K02926]
rplE (N6H18_02375): 50S ribosomal protein L5 [K02931]
rplF (N6H18_02360): 50S ribosomal protein L6 [K02933]
rplI (N6H18_13290): 50S ribosomal protein L9 [K02939]
rplJ (N6H18_02480): 50S ribosomal protein L10 [K02864]
rplK (N6H18_02490): 50S ribosomal protein L11 [K02867]
rplL (N6H18_02475): 50S ribosomal protein L7/L12 [K02935]
rplM (N6H18_01130): 50S ribosomal protein L13 [K02871]
rplN (N6H18_02385): 50S ribosomal protein L14 [K02874]
rplO (N6H18_02340): 50S ribosomal protein L15 [K02876]
rplP (N6H18_02400): 50S ribosomal protein L16 [K02878]
rplQ (N6H18_02300): 50S ribosomal protein L17 [K02879]
rplR (N6H18_02355): 50S ribosomal protein L18 [K02881]
rplS (N6H18_04050): 50S ribosomal protein L19 [K02884]
rplT (N6H18_13140): 50S ribosomal protein L20 [K02887]
rplU (N6H18_09245): 50S ribosomal protein L21 [K02888]
rplV (N6H18_02410): 50S ribosomal protein L22 [K02890]
rplW (N6H18_02425): 50S ribosomal protein L23 [K02892]
rplX (N6H18_02380): 50S ribosomal protein L24 [K02895]
N6H18_12545: 50S ribosomal protein L25/general stress protein Ctc [K02897]
rpmA (N6H18_09250): 50S ribosomal protein L27 [K02899]
rpmB (N6H18_08925): 50S ribosomal protein L28 [K02902]
rpmD (N6H18_02345): 50S ribosomal protein L30 [K02907]
N6H18_05150: type B 50S ribosomal protein L31 [K02909]
rpmF (N6H18_09650): 50S ribosomal protein L32 [K02911]
rpmG (N6H18_08930): 50S ribosomal protein L33 [K02913]
rpmH (N6H18_08120): 50S ribosomal protein L34 [K02914]
rpmI (N6H18_13135): 50S ribosomal protein L35 [K02916]
ykgO (N6H18_02325): type B 50S ribosomal protein L36 [K02919]

The pathway described above: Ribosome - Reichenbachiella agarivorans
KEGG pathway rek03010
Class: Genetic Information Processing > Translation
